L-alanine degradation via transaminase pathway in Symbiodinium pilosum

Class: Amino-acid degradation. Proteins placed by automatic annotation (unreviewed entries).

Other members. Genes: GGAT1 (SPIL2461_LOCUS9428, A0A812Q045), gpt (SPIL2461_LOCUS15221, A0A812U8C0)
